Organism: Isoptericola dokdonensis DS-3. Proteins placed by automatic annotation (unreviewed entries).

Member: aconitate hydratase (EC 4.2.1.3). Genes: acnA (I598_0442, A0A168EHN1)
  citrate = D-threo-isocitrate [RHEA:10336]
Member: methylisocitrate lyase (EC 4.1.3.30). Genes: prpB (I598_3407, A0A168G1P8)
  (2S,3R)-3-hydroxybutane-1,2,3-tricarboxylate = pyruvate + succinate [RHEA:16809]
Member: 3-isopropylmalate dehydratase (EC 4.2.1.33). Genes: leuC (I598_0098, A0A168E7F1)
  (2R,3S)-3-isopropylmalate = (2S)-2-isopropylmalate [RHEA:32287]

Pathway: propanoate degradation (organic acid metabolism) in Isoptericola dokdonensis DS-3.
